MapMan bin: Protein biosynthesis > ribosome biogenesis > large ribosomal subunit (LSU) > LSU processome > 60S ribosomal subunit cytoplasmic maturation > maturation factor (NSA2)
Species: Vanilla planifolia
Database: MapMan bin assignment (PLAZA 5.0)
Identifier: 17.1.2.2.3.3
Parent bin: Protein biosynthesis > ribosome biogenesis > large ribosomal subunit (LSU) > LSU processome > 60S ribosomal subunit cytoplasmic maturation

Genes assigned to this bin (1):
- HPP92_002146
